EMBL GEMs Idiomarina planktonica CGMCC 1 12458: Transport, Outer Membrane Porin
Organism: Idiomarina planktonica CGMCC 1 12458
66 reactions and 3 genes.
The model file names no subsystems; reactions are grouped by the subsystem or pathway that their identifiers have in BiGG, VMH, KEGG or MetaCyc, so a group may be only a fragment of its pathway.

- 2',3'-Cyclic AMP [extracellular space] <=> 2',3'-Cyclic AMP [periplasm]. 23cAMP transport via diffusion (extracellular to periplasm), no gene assigned.
- 2',3'-Cyclic CMP [extracellular space] <=> 2',3'-Cyclic CMP [periplasm]. 23cCMP transport via diffusion (extracellular to periplasm), no gene assigned.
- 2',3'-Cyclic GMP [extracellular space] <=> 2',3'-Cyclic GMP [periplasm]. 23cGMP transport via diffusion (extracellular to periplasm), no gene assigned.
- 2',3'-Cyclic UMP [extracellular space] <=> 2',3'-Cyclic UMP [periplasm]. 23cUMP transport via diffusion (extracellular to periplasm), no gene assigned.
- 3 Hydroxyphenylacetic acid [extracellular space] <=> 3 Hydroxyphenylacetic acid [periplasm]. 3 hydroxyphenylacetic acid transport via diffusion extracellular to periplasm, no gene assigned.
- L-alanine-D-glutamate-meso-2,6-diaminoheptanedioate [extracellular space] <=> L-alanine-D-glutamate-meso-2,6-diaminoheptanedioate [periplasm]. LalaDgluMdap (tripeptide) transport via diffusion (extracellular to periplasm), no gene assigned.
- 3'-UMP [extracellular space] <=> 3'-UMP [periplasm]. 3UMP transport via diffusion (extracellular to periplasm), no gene assigned.
- Acetate [extracellular space] <=> Acetate [periplasm]. Acetate transport via diffusion (extracellular to periplasm), encoded by WP_086435567.1.
- D-Alanyl-D-alanine [extracellular space] <=> D-Alanyl-D-alanine [periplasm]. D-alanyl-D-alanine (DalaDala) transport via diffusion (extracellular to periplasm), no gene assigned.
- N-Acetyl-D-glucosamine(anhydrous)N-Acetylmuramic acid [extracellular space] <=> N-Acetyl-D-glucosamine(anhydrous)N-Acetylmuramic acid [periplasm]. GlcNAc-anhMurNAc transport via diffusion (extracellular to periplasm), no gene assigned.
- Butyrate (n-C4:0) [extracellular space] <=> Butyrate (n-C4:0) [periplasm]. Butyrate transport via diffusion (extracellular to periplasm), encoded by WP_086435567.1.
- Calcium [extracellular space] <=> Calcium [periplasm]. Calcium (Ca+2) transport via diffusion (extracellular to periplasm) (EC 3.6.3.8), encoded by WP_086435567.1.
- Cadmium [extracellular space] <=> Cadmium [periplasm]. Cadmium (Cd+2) transport via diffusion (extracellular to periplasm), encoded by WP_086435567.1.
- Chloride [extracellular space] <=> Chloride [periplasm]. Chloride (Cl-1) transport via diffusion (extracellular to periplasm), encoded by WP_086435567.1.
- Chloramphenicol [extracellular space] <=> Chloramphenicol [periplasm]. Chloramphenicol transport via diffusion (extracellular to periplasm), no gene assigned.
- CO2 [extracellular space] <=> CO2 [periplasm]. CO2 transport via diffusion (extracellular to periplasm), encoded by WP_086435567.1.
- Co2+ [extracellular space] <=> Co2+ [periplasm]. Cobalt (Co+2) transport via diffusion (extracellular to periplasm), encoded by WP_086435567.1.
- Cu2+ [extracellular space] <=> Cu2+ [periplasm]. Copper (Cu+2) transport via diffusion (extracellular to periplasm), encoded by WP_086435567.1.
- L-Cysteine [extracellular space] <=> L-Cysteine [periplasm]. L-cysteine transport via diffusion (extracellular to periplasm), no gene assigned.
- Decanoate (n-C10:0) [extracellular space] <=> Decanoate (n-C10:0) [periplasm]. Decanoate transport via diffusion (extracellular to periplasm), no gene assigned.
- Doxorubicin [extracellular space] <=> Doxorubicin [periplasm]. Doxorubicin transport via diffusion (extracellular to periplasm), no gene assigned.
- Ethanolamine [extracellular space] <=> Ethanolamine [periplasm]. Ethanolamine transport via diffusion (extracellular), no gene assigned.
- Ethanol [extracellular space] <=> Ethanol [periplasm]. Ethanol transport via diffusion (extracellular to periplasm), encoded by WP_086435567.1.
- Fe2+ [extracellular space] <=> Fe2+ [periplasm]. Iron (II) transport via diffusion (extracellular to periplasm), encoded by WP_086435567.1.
- Fe3+ [extracellular space] <=> Fe3+ [periplasm]. Iron (III) transport via diffusion (extracellular to periplasm), encoded by WP_086435567.1.
- Formate [extracellular space] <=> Formate [periplasm]. Formate transport via diffusion (extracellular to periplasm), encoded by WP_086435567.1.
- Fumarate [extracellular space] <=> Fumarate [periplasm]. Fumarate transport via diffusion (extracellular to periplasm), no gene assigned.
- Fusidic acid [extracellular space] <=> Fusidic acid [periplasm]. Fusidic acid transport via diffusion (extracellular to periplasm), no gene assigned.
- Sn-Glycero-3-phosphocholine [extracellular space] <=> Sn-Glycero-3-phosphocholine [periplasm]. Glycero-3-phosphocholine transport via diffusion (extracellular to periplasm), no gene assigned.
- Sn-Glycero-3-phosphoethanolamine [extracellular space] <=> Sn-Glycero-3-phosphoethanolamine [periplasm]. Glycero-3-phosphoethanolamine transport via diffusion (extracellular to periplasm), no gene assigned.
- D-Gluconate [extracellular space] <=> D-Gluconate [periplasm]. D-gluconate transport via diffusion (extracellular to periplasm), no gene assigned.
- D-Glucose [extracellular space] <=> D-Glucose [periplasm]. Glucose transport via diffusion (extracellular to periplasm), no gene assigned.
- D-Glucuronate [extracellular space] <=> D-Glucuronate [periplasm]. D-glucuronat transport via diffusion (extracellular to periplasm), encoded by WP_086435567.1.
- L-Glutamine [extracellular space] <=> L-Glutamine [periplasm]. L-glutamine transport via diffusion (extracellular to periplasm), no gene assigned.
- Glycerol [extracellular space] <=> Glycerol [periplasm]. Glycerol transport via diffusion (extracellular to periplasm), encoded by WP_086435567.1.
- Guanosine [extracellular space] <=> Guanosine [periplasm]. Guanosine transport via diffusion (extracellular to periplasm), no gene assigned.
- H2O [extracellular space] <=> H2O [periplasm]. H2O transport via diffusion (extracellular to periplasm), encoded by WP_086433911.1 or WP_086435175.1 or WP_086435567.1 (can also be spontaneous).
- Hydrogen sulfide [extracellular space] <=> Hydrogen sulfide [periplasm]. H2s transport via diffusion (extracellular to periplasm), no gene assigned.
- H2 [extracellular space] <=> H2 [periplasm]. Hydrogen transport via diffusion (extracellular to periplasm), encoded by WP_086435567.1.
- H+ [extracellular space] <=> H+ [periplasm]. Proton transport via diffusion (extracellular to periplasm), encoded by WP_086435567.1.
- Hexanoate (n-C6:0) [extracellular space] <=> Hexanoate (n-C6:0) [periplasm]. Hexanoate transport via diffusion (extracellular to periplasm), no gene assigned.
- Hypoxanthine [extracellular space] <=> Hypoxanthine [periplasm]. Hypoxanthine transport via diffusion (extracellular to periplasm), encoded by WP_086435567.1.
- Potassium [extracellular space] <=> Potassium [periplasm]. Potassium transport via diffusion (extracellular to periplasm), encoded by WP_086435567.1.
- L-Leucine [extracellular space] <=> L-Leucine [periplasm]. L-leucine transport via diffusion (extracellular to periplasm), encoded by WP_086435567.1.
- L-Lysine [extracellular space] <=> L-Lysine [periplasm]. L-lysine transport via diffusion (extracellular to periplasm), encoded by WP_086435567.1.
- Methanol [extracellular space] <=> Methanol [periplasm]. Methanol transport via diffusion (extracellular to periplasm), encoded by WP_086435567.1.
- Magnesium [extracellular space] <=> Magnesium [periplasm]. Magnesium (Mg+2) transport via diffusion (extracellular to periplasm), encoded by WP_086435567.1.
- Minocycline [extracellular space] <=> Minocycline [periplasm]. Minocycline transport via diffusion (extracellular to periplasm), no gene assigned.
- Mn2+ [extracellular space] <=> Mn2+ [periplasm]. Manganese (Mn+2) transport via diffusion (extracellular to periplasm), encoded by WP_086435567.1.
- Sodium [extracellular space] <=> Sodium [periplasm]. Sodium transport via diffusion (extracellular to periplasm), encoded by WP_086435567.1.
- Ammonium [extracellular space] <=> Ammonium [periplasm]. Ammonia transport via diffusion (extracellular to periplasm), encoded by WP_086435567.1 (can also be spontaneous).
- Nickel [extracellular space] <=> Nickel [periplasm]. Nickel transport via diffusion (extracellular to periplasm), encoded by WP_086435567.1.
- Nitrite [extracellular space] <=> Nitrite [periplasm]. Nitrite transport via diffusion (extracellular to periplasm), encoded by WP_086435567.1.
- Nitrate [extracellular space] <=> Nitrate [periplasm]. Nitrate transport via diffusion (extracellular to periplasm), encoded by WP_086435567.1.
- Octanoate (n-C8:0) [extracellular space] <=> Octanoate (n-C8:0) [periplasm]. Octanoate transport via diffusion (extracellular to periplasm), no gene assigned.
- Phosphate [extracellular space] <=> Phosphate [periplasm]. Phosphate transport via diffusion (extracellular to periplasm), encoded by WP_086435567.1.
- Propionate (n-C3:0) [extracellular space] <=> Propionate (n-C3:0) [periplasm]. Propionate transport via diffusion, encoded by WP_086435567.1.
- L-Prolinylglycine [extracellular space] <=> L-Prolinylglycine [periplasm]. L-Prolinylglycine transport via diffusion (extracellular to periplasm), no gene assigned.
- Pyruvate [extracellular space] <=> Pyruvate [periplasm]. Pyruvate transport via diffusion (extracellular to periplasm), encoded by WP_086435567.1.
- Sulfite [extracellular space] <=> Sulfite [periplasm]. Sulfite transport via diffusion (extracellular to periplasm), encoded by WP_086435567.1.
- Sulfate [extracellular space] <=> Sulfate [periplasm]. Sulfate transport via diffusion (extracellular to periplasm), encoded by WP_086435567.1.
- Succinate [extracellular space] <=> Succinate [periplasm]. Succinate transport via diffusion (extracellular to periplasm), no gene assigned.
- Thiosulfate [extracellular space] <=> Thiosulfate [periplasm]. Thiosulfate transport via diffusion (extracellular to periplasm), encoded by WP_086435567.1.
- Tetracycline [extracellular space] <=> Tetracycline [periplasm]. Tetracycline transport via diffusion (extracellular to periplasm), no gene assigned.
- L-Valine [extracellular space] <=> L-Valine [periplasm]. L-valine transport via diffusion (extracellular to periplasm), encoded by WP_086435567.1.
- Zinc [extracellular space] <=> Zinc [periplasm]. Zinc (Zn+2) transport via diffusion (extracellular to periplasm), encoded by WP_086435567.1.